Organism: Mus musculus (translated from human by orthology)

Regulation collected from pathway and interaction resources:
- Transcription factors without a cited paper, each regulates transcription of [this gene product]: Stat1 [KEGG, PAZAR, DoRothEA confidence A]

Target: Znf786
Identifier: Q8BV42
Protein name: Zinc finger protein 786